Protein biosynthesis > mRNA quality control > NMD Nonsense-Mediated Decay > eRF1-eRF3 aberrant mRNA detection complex
Aquilegia oxysepala, MapMan bin assignment (PLAZA 5.0)

Identifier: 17.3.2.1
Parent bin: Protein biosynthesis > mRNA quality control > NMD Nonsense-Mediated Decay
Child terms with annotated genes: Protein biosynthesis > mRNA quality control > NMD Nonsense-Mediated Decay > eRF1-eRF3 aberrant mRNA detection complex > component eRF1 (3); Protein biosynthesis > mRNA quality control > NMD Nonsense-Mediated Decay > eRF1-eRF3 aberrant mRNA detection complex > GTPase component eRF3 (3)

Protein biosynthesis > mRNA quality control > NMD Nonsense-Mediated Decay > eRF1-eRF3 aberrant mRNA detection complex > component eRF1 (3):
Aqoxy6G00484, Aqoxy7G03263, Aqoxy7G03280

Protein biosynthesis > mRNA quality control > NMD Nonsense-Mediated Decay > eRF1-eRF3 aberrant mRNA detection complex > GTPase component eRF3 (3):
Aqoxy3G02712, Aqoxy5G04055, Aqoxy6G00143
